Organism: endosymbiont of Tevnia jerichonana (vent Tica). Proteins placed by automatic annotation (unreviewed entries).

Member: anhydro-N-acetylmuramic acid kinase (EC 2.7.1.170). Genes: anmK (TevJSym_as00030, G2FGU1)
  1,6-anhydro-N-acetyl-beta-muramate + ATP + H2O = N-acetyl-D-muramate 6-phosphate + ADP + H(+) [RHEA:24952]

Pathway: 1,6-anhydro-N-acetylmuramate degradation (amino-sugar metabolism) in endosymbiont of Tevnia jerichonana (vent Tica).
